# Predicted complex ASPHD1-CAMLG-DNM1-GRAMD4 and others
Organism: Homo sapiens
Complex Portal accession: CPX-14549

Components:
1. CAMLG (Guided entry of tail-anchored proteins factor CAMLG, UniProt P49069)
2. DNM1 (Dynamin-1, UniProt Q05193)
3. ASPHD1 (Aspartate beta-hydroxylase domain-containing protein 1, UniProt Q5U4P2)
4. GRAMD4 (GRAM domain-containing protein 4, UniProt Q6IC98)
5. SLC7A14 (Solute carrier family 7 member 14, UniProt Q8TBB6)
6. TBC1D15 (TBC1 domain family member 15, UniProt Q8TC07)
7. PLSCR4 (Phospholipid scramblase 4, UniProt Q9NRQ2)

hu.MAP: huMAP3_13144.1
Evidence: machine learning method evidence used in automatic assertion (ECO:0008004)